Homologous recombination - Australozyma saopauloensis
KEGG pathway asau03440
Organism: Australozyma saopauloensis (Eukaryotes > Fungi > Ascomycetes > Pichiomycetes)
The steps and any description are KEGG's general ones. This genome's genes are matched to them by orthology.
Class: Genetic Information Processing > Replication and repair

Homologous recombination (HR) is essential for the accurate repair of DNA double-strand breaks (DSBs), potentially lethal lesions. HR takes place in the late S-G2 phase of the cell cycle and involves the generation of a single-stranded region of DNA, followed by strand invasion, formation of a Holliday junction, DNA synthesis using the intact strand as a template, branch migration and resolution. It is investigated that RecA/Rad51 family proteins play a central role. The breast cancer susceptibility protein Brca2 and the RecQ helicase BLM (Bloom syndrome mutated) are tumor suppressors that maintain genome integrity, at least in part, through HR.

Interactions and regulation (reference wiring, genes placed by orthology)
- RAD50 binds MRE11.

Genes
- CDC46 (88173343): DNA replication licensing factor MCM5 [K02209; EC 5.6.2.3]
- CDC47 (88175297): DNA replication licensing factor MCM7 [K02210; EC 5.6.2.3]
- CDC54 (88172441): DNA replication licensing factor MCM4 [K02212; EC 5.6.2.3]
- POL3 (88176125): DNA polymerase delta subunit 1 [K02327; EC 2.7.7.7]
- HYS2 (88171935): DNA polymerase delta subunit 2 [K02328]
- MCM2 (88172973): DNA replication licensing factor MCM2 [K02540; EC 5.6.2.3]
- MCM3 (88171086): DNA replication licensing factor MCM3 [K02541; EC 5.6.2.3]
- MCM6 (88174776): DNA replication licensing factor MCM6 [K02542; EC 5.6.2.3]
- PUMCH_003986 (88175049): cell cycle checkpoint protein [K02830; EC 3.1.11.2]
- PUMCH_001392 (88172457): DNA topoisomerase III [K03165; EC 5.6.2.1]
- POL32 (88171286): DNA polymerase delta subunit 3 [K03504]
- PUMCH_001656 (88172721): ATP-dependent DNA helicase UvrD/PcrA/SRS2 [K03657; EC 5.6.2.4]
- RAD51 (88174779): DNA repair protein RAD51 [K04482]
- TEL1 (88174253): serine-protein kinase ATM [K04728; EC 2.7.11.1]
- DUN1 (88174333): serine/threonine-protein kinase CHEK2 [K06641; EC 2.7.11.1]
- PUMCH_004871 (88175931): cell cycle checkpoint protein [K06662]
- RFA1 (88175281): replication factor A1 [K07466]
- MLH1 (88171906): DNA mismatch repair protein MLH1 [K08734]
- MSH6 (88175935): DNA mismatch repair protein MSH6 [K08737]
- PUMCH_002154 (88173219): crossover junction endonuclease MUS81 [K08991; EC 3.1.22.-]
- PUMCH_002527 (88173592): ubiquitin-conjugating enzyme E2 N [K10580; EC 2.3.2.23]
- RAD18 (88175517): E3 ubiquitin-protein ligase RAD18 [K10627; EC 2.3.2.27]
- PUMCH_004638 (88175698): ubiquitin-conjugating enzyme E2 variant [K10704]
- RFA2 (88173047): replication factor A2 [K10739]
- DNA2 (88171432): DNA replication ATP-dependent helicase/nuclease Dna2 [K10742; EC 5.6.2.3, 3.1.-.-]
- EXO1 (88175955): exonuclease 1 [K10746; EC 3.1.-.-]
- PUMCH_000543 (88171612): DNA ligase 1 [K10747; EC 6.5.1.1, 6.5.1.6, 6.5.1.7]
- MRE11 (88172134): double-strand break repair protein MRE11 [K10865]
- RAD50 (88172790): DNA repair protein RAD50 [K10866; EC 3.6.-.-]
- RAD54 (88175634): DNA repair and recombination protein RAD54 and RAD54-like protein [K10875; EC 5.6.2.-]
- RDH54 (88173901): DNA repair and recombination protein RAD54B [K10877; EC 5.6.2.-]
- SGS1 (88173647): bloom syndrome protein [K10901; EC 5.6.2.4]
- RAD57 (88175651): DNA repair protein RAD57 [K10958]
- RAD59 (88173577): DNA repair protein RAD59 [K10959]
- HTA3 (88172656): histone H2A [K11251]
- HTA2 (88173321): histone H2A [K11251]
- PDS5 (88173964): sister chromatid cohesion protein PDS5 [K11267]
- PIF1 (88174013): ATP-dependent DNA helicase PIF1 [K15255; EC 5.6.2.3]
- PUMCH_004524 (88175584): ATP-dependent DNA helicase PIF1 [K15255; EC 5.6.2.3]
- NCE4 (88175489): RecQ-mediated genome instability protein 1 [K15364]
- MMS21 (88172837): E3 SUMO-protein ligase NSE2 [K22756; EC 2.3.2.-]
- YTA6 (88173445): fidgetin-like protein 1 [K22766; EC 5.6.2.-]
- SMC5 (88172908): structural maintenance of chromosomes protein 5 [K22803]
- SMC6 (88173337): structural maintenance of chromosomes protein 6 [K22804]
- PUMCH_001683 (88172748): non-structural maintenance of chromosomes element 1 [K22817; EC 2.3.2.27]
- PUMCH_000837 (88171905): non-structural maintenance of chromosomes element 4 [K22825]
